Siroheme biosynthesis in Sphingomonas desiccabilis

Class: Porphyrin-containing compound metabolism. Proteins placed by automatic annotation (unreviewed entries).

Sub-pathway: sirohydrochlorin from precorrin-2
Step 1 of 1: precorrin-2 dehydrogenase (EC 1.3.1.76). Genes: EO081_08515 (A0A4Q2INU6)
  precorrin-2 + NAD(+) = sirohydrochlorin + NADH + 2 H(+) [RHEA:15613]

Not placed at a step:
Other members. Genes: cobA (EO081_04640, A0A4Q2IWV8)
